One subsystem of 9940 (GEMsforTrophicLevels), a genome-scale metabolic model of Ovis aries: 18 reactions and 21 genes.

- mem2emgacpail heparan sulfate + PE-LD pool → 1,2-diacylglycerol-LD-PE pool + Mannosyl-3-(Phosphoethanolaminyl-Mannosyl)-Glucosaminyl-Acylphosphatidylinositol (M4A)) in the endoplasmic reticulum. M4B Phosphoethanolaminyl Transferase, Endoplasmic Reticulum, encoded by PIGF and PIGG. PMID 15208306, 15632136.
- glycophosphatidylinositol-(GPI)-anchored-protein-precursor + Mannosyl-3-(Phosphoethanolaminyl-Mannosyl)-Glucosaminyl-Acylphosphatidylinositol (M4A)) → gpi_sig + Mannosyl-3-(Phosphoethanolaminyl-Mannosyl)-Glucosaminyl-Acylphosphatidylinositol-Protein (M4A) in the endoplasmic reticulum. M4A Transamidase, Endoplasmic Reticulum (EC 1.4.3.14), encoded by GPAA1 and PIGU and PIGK and PIGS. PMID 10727241, 11483512, 12802054, 15208306, 9356492, 9468317.
- H2O + phosphatidylinositol-4,5-bisphosphate ⇌ 1-phosphatidyl-1D-myo-inositol-5-phosphate + Pi in the nucleus. Phosphatidylinositol-3,4-Bisphosphate 4-Phosphatase (EC 3.1.3.66), no gene assigned. PMID 11756679, 7556092, 7567999, 9295334, 9356448.
- 1-phosphatidyl-1D-myo-inositol-5-phosphate + H2O → PI pool + Pi in the nucleus. Phosphatidylinositol-3,4,5-Trisphosphate 3-Phosphatase (EC 3.1.3.67), no gene assigned. PMID 7556092, 9367831.
- 1-phosphatidyl-1D-myo-inositol-5-phosphate + ATP → ADP + H+ + phosphatidylinositol-3,5-bisphosphate in the nucleus. Phosphatidylinositol 3-Kinase (EC 2.7.1.137), encoded by (PIK3C2B and PIK3C2A) or PIK3C2G. PMID 10358929, 11493657, 9043658, 9211928.
- 1-phosphatidyl-1D-myo-inositol-5-phosphate + ATP → ADP + H+ + phosphatidylinositol-4,5-bisphosphate in the Golgi apparatus. 1-Phosphatidylinositol 4-Kinase (EC 2.7.1.67), encoded by PI4KB or PI4KA. PMID 10358929, 11493657, 7961848, 9211928.
- 1-phosphatidyl-1D-myo-inositol-5-phosphate + ATP → ADP + H+ + phosphatidylinositol-4,5-bisphosphate in the endoplasmic reticulum. Phosphatidylinositol 3-Kinase (EC 2.7.1.137), encoded by PI4KB or PI4KA. PMID 10358929, 11493657, 9043658, 9211928.
- ATP + 1-phosphatidyl-1D-myo-inositol-3-phosphate → ADP + H+ + phosphatidylinositol-3,5-bisphosphate in the Golgi apparatus. 1-Phosphatidylinositol-4-Phosphate 5-Kinase (EC 2.7.1.68), encoded by PIP5K1A or PIP5K1C or PIP5K1B. PMID 10231032, 10358929, 11493657, 9211928.
- ATP + phosphatidylinositol-3,5-bisphosphate → ADP + H+ + phosphatidylinositol-3,4,5-trisphosphate in the Golgi apparatus. 1-Phosphatidylinositol-4-Phosphate 5-Kinase (EC 2.7.1.68), encoded by PIP5K1A or PIP5K1C or PIP5K1B. PMID 10231032, 10358929, 11493657, 9211928.
- 1-phosphatidyl-1D-myo-inositol-3-phosphate + ATP → ADP + H+ + phosphatidylinositol-3,5-bisphosphate in the nucleus. 1-Phosphatidylinositol-4-Phosphate 5-Kinase (EC 2.7.1.68), no gene assigned. PMID 10231032, 10358929, 11493657, 9211928.
- 1-phosphatidyl-1D-myo-inositol-3-phosphate + ATP → ADP + H+ + phosphatidylinositol-3,5-bisphosphate in the endoplasmic reticulum. 1-Phosphatidylinositol-4-Phosphate 5-Kinase (EC 2.7.1.68), encoded by PIP4K2C or PIP4K2B or PIP4K2A. PMID 10231032, 10358929, 11493657, 9211928.
- ATP + phosphatidylinositol-3,5-bisphosphate → ADP + H+ + phosphatidylinositol-3,4,5-trisphosphate in the endoplasmic reticulum. 1-Phosphatidylinositol-4-Phosphate 5-Kinase (EC 2.7.1.68), encoded by PIP4K2C or PIP4K2B or PIP4K2A. PMID 10231032, 10358929, 11493657, 9211928.
- H2O + phosphatidylinositol-3,4,5-trisphosphate ⇌ phosphatidylinositol-3,5-bisphosphate + Pi in the endoplasmic reticulum. Phosphatidylinositol-3,4,5-Trisphosphate 3-Phosphatase (EC 3.1.3.67), encoded by ENSOARG00020003882. PMID 7556092.
- H2O + PI pool → H+ + inositol + phosphatidate-LD-PI pool in the cytosol. Phospholipase D (EC 3.1.4.4), encoded by PLD2. PMID 3135804.
- H2O + PI pool → H+ + inositol + phosphatidate-LD-PI pool in the Golgi apparatus. Phospholipase D (EC 3.1.4.4), encoded by PLD1. PMID 3135804.
- H2O + PI pool → H+ + inositol + phosphatidate-LD-PI pool in the endoplasmic reticulum. Phospholipase D (EC 3.1.4.4), encoded by PLD1. PMID 3135804.
- H2O + phosphatidylinositol-4,5-bisphosphate ⇌ Pi + 1-phosphatidyl-1D-myo-inositol-5-phosphate in the mitochondria. Phosphatidylinositol-3,4-Bisphosphate 4-Phosphatase (EC 3.1.3.66), encoded by OXSM. PMID 11756679, 7556092, 7567999, 9295334, 9356448.
- ATP + 1-phosphatidyl-1D-myo-inositol-5-phosphate → ADP + H+ + phosphatidylinositol-4,5-bisphosphate in the mitochondria. 1-Phosphatidylinositol 4-Kinase (EC 2.7.1.67), encoded by PI4KB or PI4KA. PMID 10358929, 11493657, 7961848, 9211928.

Subsystem: Phosphatidylinositol phosphate metabolism